Folate Metabolism in Chitinophaga jiangningensis DSM 27406
Subsystem of EMBL GEMs Chitinophaga jiangningensis DSM 27406, a genome-scale metabolic model of Chitinophaga jiangningensis DSM 27406. It holds 12 reactions and 11 genes.
The model file names no subsystems; reactions are grouped by the subsystem or pathway that their identifiers have in BiGG, VMH, KEGG or MetaCyc, so a group may be only a fragment of its pathway.

1. Alkaline phosphatase  Dihydroneopterin, EC 3.1.3.1
   2-Amino-4-hydroxy-6-(erythro-1,2,3-trihydroxypropyl)dihydropteridine triphosphate + 3 H2O => Dihydroneopterin + 2 H+ + 3 Phosphate  (cytosol)
   Genes: WP_073080516.1

2. Dihydrofolate reductase
   7,8-Dihydrofolate + Nicotinamide adenine dinucleotide phosphate <=> Nicotinamide adenine dinucleotide phosphate - reduced + Folate  (cytosol)
   Genes: WP_073081262.1

3. Glycolaldehyde dehydrogenase, EC 1.2.1.21
   Glycolaldehyde + H2O + Nicotinamide adenine dinucleotide => Glycolate + 2 H+ + Nicotinamide adenine dinucleotide - reduced  (cytosol)
   Genes: WP_073082746.1

4. 2-amino-4-hydroxy-6-hydroxymethyldihydropteridine diphosphokinase
   ATP + 2 Amino 4 hydroxy 6 hydroxymethyl 7 8 dihydropteridine => AMP + H+ + 2 Amino 4 hydroxy 6 hydroxymethyl 7 8 dihydropteridine diphosphate  (cytosol)
   Genes: WP_073080851.1

5. Dihydropteroate synthase, EC 2.5.1.15
   4-Aminobenzoate + 2 Amino 4 hydroxy 6 hydroxymethyl 7 8 dihydropteridine diphosphate => Dihydropteroate + Diphosphate  (cytosol)
   Genes: WP_073080303.1

6. Methylenetetrahydrofolate dehydrogenase (NADP), EC 1.5.1.5
   5,10-Methylenetetrahydrofolate + Nicotinamide adenine dinucleotide phosphate <=> 5,10-Methenyltetrahydrofolate + Nicotinamide adenine dinucleotide phosphate - reduced  (cytosol)
   Genes: WP_073077562.1

7. Methenyltetrahydrofolate cyclohydrolase, EC 3.5.4.9
   H2O + 5,10-Methenyltetrahydrofolate <=> 10-Formyltetrahydrofolate + H+  (cytosol)
   Genes: WP_073077562.1

8. Formyltetrahydrofolate deformylase, EC 3.5.1.10
   10-Formyltetrahydrofolate + H2O => Formate + H+ + 5,6,7,8-Tetrahydrofolate  (cytosol)
   Genes: WP_073076892.1

9. Tetrahydrofolate aminomethyltransferase, EC 2.1.2.10
   H2O + 5,10-Methenyltetrahydrofolate => 5-Formyltetrahydrofolate + H+  (cytosol)
   Genes: WP_073078193.1

10. Aminomethyltransferase, EC 2.1.2.10
   5-Formyltetrahydrofolate + H+ => H2O + 5,10-Methenyltetrahydrofolate  (cytosol)
   Genes: WP_073082255.1 or WP_083550961.1

11. 5,10-methylenetetrahydrofolate reductase (NADH), EC 1.5.1.20
   2 H+ + 5,10-Methylenetetrahydrofolate + Nicotinamide adenine dinucleotide - reduced => 5-Methyltetrahydrofolate + Nicotinamide adenine dinucleotide  (cytosol)
   Genes: WP_073084761.1

12. 5 10 methylenetetrahydrofolatereductase  NADPH, EC 1.5.1.20
   2 H+ + 5,10-Methylenetetrahydrofolate + Nicotinamide adenine dinucleotide phosphate - reduced => 5-Methyltetrahydrofolate + Nicotinamide adenine dinucleotide phosphate  (cytosol)
   Genes: WP_073084761.1

Genes: WP_073080516.1, WP_073081262.1, WP_073080303.1, WP_073082255.1, WP_083550961.1, WP_073076892.1, WP_073082746.1, WP_073080851.1, WP_073077562.1, WP_073084761.1, WP_073078193.1